Organism: Grimontia hollisae FDAARGOS 111, genome GCF_001558255.2 (Gammaproteobacteria); 4 of 6 orthologous groups of one pathway present.

- PpsA, Phosphoenolpyruvate synthase/pyruvate phosphate dikinase (COG0574; EC 2.7.9.1;EC 2.7.9.2): AL542_RS04120 (WP_005506157.1, 790 aa)
  pyruvate + phosphate + ATP = phosphoenolpyruvate + AMP + diphosphate + H(+); pyruvate + ATP + H2O = phosphoenolpyruvate + AMP + phosphate + 2 H(+)
- PckA, Phosphoenolpyruvate carboxykinase, ATP-dependent (COG1866; EC 4.1.1.49): AL542_RS10410 (WP_005500892.1, 543 aa)
  oxaloacetate + ATP = phosphoenolpyruvate + ADP + CO2
- Fbp, Fructose-1,6-bisphosphatase (COG0158; EC 3.1.3.11): AL542_RS11695 (WP_040528647.1, 338 aa), AL542_RS17050 (WP_005505381.1, 343 aa)
  beta-D-fructose 1,6-bisphosphate + H2O = beta-D-fructose 6-phosphate + phosphate
- SuhB, Archaeal fructose-1,6-bisphosphatase (COG0483; EC 3.1.3.11): AL542_RS13145 (WP_005503768.1, 267 aa), AL542_RS17055 (WP_104439930.1, 309 aa)
  beta-D-fructose 1,6-bisphosphate + H2O = beta-D-fructose 6-phosphate + phosphate
Not found in this genome: PckG (COG1274), FbpC (COG3855)

Pathway or system: Gluconeogenesis.
